Pathway: Peroxisome - Diprion similis
KEGG pathway dsm04146
Organism: Diprion similis (Eukaryotes > Animals > Insects > Hymenoptera)
Projected from a reference pathway through KEGG orthologs, so not all of it need apply to this organism.
Class: Cellular Processes > Transport and catabolism

## Interactions and regulation (reference wiring, genes placed by orthology)
- Pex1 is linked to Pex6 (relation type not given).
- Pex13 is linked to Pex14 (relation type not given).
- Pex5 is linked to Pex14 (relation type not given).

## Genes
- Pex16 (124412686): peroxisomal membrane protein PEX16 [K13335]
- Pex3 (124406855): peroxisomal biogenesis factor 3 [K13336]
- Pex19 (124410102): peroxisomal biogenesis factor 19 [K13337]
- Pmp70 (124409797): ATP-binding cassette sub-family [K05677; EC 7.6.2.4]
- member: ATP-binding cassette, subfamily D (ALD), member 2 [K05676, K05677; EC 7.6.2.4, 7.6.2.4]
- (ALD),: member 2 [EC:7.6.2.4]
- Pex1 (124405684): peroxisome biogenesis factor 1 [K13338; EC 3.6.4.-]
- Pex6 (124411490): peroxisome assembly factor 2 [K13339; EC 3.6.4.-]
- Pex5 (124406397): peroxisomal targeting signal 1 receptor isoform X1 [K13342]
- Pex14 (124404780): peroxisomal membrane protein PEX14 [K13343]
- Pex13 (124404522): peroxisomal membrane protein PEX13-like isoform X1 [K13344]
- Pex12 (124407171): peroxisome assembly protein 12 isoform X1 [K13345]
- Pex10 (124411836): peroxisome biogenesis factor 10 isoform X1 [K13346; EC 2.3.2.27]
- Pex2 (124416621): peroxisome biogenesis factor 2 [K06664; EC 2.3.2.27, 2.3.2.36]
- 124414116: PXMP2/4 family protein 3 [K13347]
- 124407293: mpv17-like protein 2 [K13348]
- Mpv17 (124408591): protein Mpv17 [K13348]
- 124409332: mpv17-like protein 2 [K13348]
- 124410290: mpv17-like protein [K13348]
- Pex11ab (124415080): peroxisomal membrane protein 11B [K13352]
- Pex11c (124404055): peroxisomal membrane protein 11C isoform X1 [K13353]
- PMP34 (124415845): peroxisomal membrane protein PMP34 isoform X1 [K13354]
- Hacl (124415425): 2-hydroxyacyl-CoA lyase 1 [K12261; EC 4.1.2.63]
- Amacr (124405631): alpha-methylacyl-CoA racemase [K01796; EC 5.1.99.4]
- 124414043: probable alpha-ketoglutarate-dependent hypophosphite dioxygenase [K00477; EC 1.14.11.18]
- ACOX1 (124409090): probable peroxisomal acyl-coenzyme [K00232; EC 1.3.3.6]
- Acox3 (124410552): peroxisomal acyl-coenzyme [K00232; EC 1.3.3.6]
- Mfe2 (124411878): peroxisomal multifunctional enzyme type 2-like isoform X1 [K12405; EC 1.1.1.-, 4.2.1.107, 4.2.1.119]
- ScpX (124412831): sterol carrier protein 2-like [K08764; EC 2.3.1.176]
- 124415032: delta(3,5)-Delta(2,4)-dienoyl-CoA isomerase, mitochondrial isoform X1 [K12663; EC 5.3.3.21]
- ABCD (124416639): ATP-binding cassette sub-family [K05676; EC 7.6.2.4]
- 124416108: long-chain-fatty-acid--CoA ligase 5 isoform X1 [K01897; EC 6.2.1.3]
- 124405376: carnitine O-acetyltransferase-like isoform X1 [K00624; EC 2.3.1.7]
- Dhap-at (124406034): dihydroxyacetone phosphate acyltransferase-like [K00649; EC 2.3.1.42]
- Agps (124407238): alkyldihydroxyacetonephosphate synthase [K00803; EC 2.5.1.26]
- 124405368: putative fatty acyl-CoA reductase CG5065 [K13356; EC 1.2.1.84]
- 124406376: putative fatty acyl-CoA reductase CG5065 [K13356; EC 1.2.1.84]
- 124406560: fatty acyl-CoA reductase wat-like [K13356; EC 1.2.1.84]
- 124406563: fatty acyl-CoA reductase 1-like [K13356; EC 1.2.1.84]
- 124407164: putative fatty acyl-CoA reductase CG5065 [K13356; EC 1.2.1.84]
- 124407565: putative fatty acyl-CoA reductase CG5065 [K13356; EC 1.2.1.84]
- 124408487: fatty acyl-CoA reductase wat-like isoform X1 [K13356; EC 1.2.1.84]
- 124408488: fatty acyl-CoA reductase wat-like [K13356; EC 1.2.1.84]
- 124408490: fatty acyl-CoA reductase wat [K13356; EC 1.2.1.84]
- 124408841: fatty acyl-CoA reductase wat-like [K13356; EC 1.2.1.84]
- 124408842: fatty acyl-CoA reductase wat-like [K13356; EC 1.2.1.84]
- 124408843: fatty acyl-CoA reductase wat-like [K13356; EC 1.2.1.84]
- 124408844: fatty acyl-CoA reductase wat-like [K13356; EC 1.2.1.84]
- 124408845: fatty acyl-CoA reductase wat-like [K13356; EC 1.2.1.84]
- 124409258: putative fatty acyl-CoA reductase CG5065 [K13356; EC 1.2.1.84]
- 124409323: fatty acyl-CoA reductase 1-like [K13356; EC 1.2.1.84]
- 124409391: fatty acyl-CoA reductase 1-like isoform X1 [K13356; EC 1.2.1.84]
- 124409597: putative fatty acyl-CoA reductase CG5065 [K13356; EC 1.2.1.84]
- 124409599: putative fatty acyl-CoA reductase CG5065 [K13356; EC 1.2.1.84]
- 124409600: putative fatty acyl-CoA reductase CG5065 [K13356; EC 1.2.1.84]
- 124409601: putative fatty acyl-CoA reductase CG5065 [K13356; EC 1.2.1.84]
- 124411450: fatty acyl-CoA reductase wat-like [K13356; EC 1.2.1.84]
- 124407272: mevalonate kinase [K00869; EC 2.7.1.36]
- Pmvk (124412906): phosphomevalonate kinase [K13273; EC 2.7.4.2]
- Agxt (124410381): alanine--glyoxylate aminotransferase [K00830; EC 2.6.1.44, 2.6.1.45, 2.6.1.51]
- Daao2 (124413351): D-aspartate oxidase [K00273; EC 1.4.3.3]
- Daao1 (124409223): D-aspartate oxidase [K00272; EC 1.4.3.1]
- Idh (124411044): isocitrate dehydrogenase [NADP] cytoplasmic [K00031; EC 1.1.1.42]
- Hmgcl (124406900): hydroxymethylglutaryl-CoA lyase, mitochondrial isoform X1 [K01640; EC 4.1.3.4]
- Hao (124406029): hydroxyacid oxidase 1 [K11517; EC 1.1.3.15]
- Cat (124416799): catalase isoform X1 [K03781; EC 1.11.1.6]
- Prx5 (124407547): peroxiredoxin-5, mitochondrial [K11187; EC 1.11.1.24]
- 124410196: superoxide dismutase [Cu-Zn]-like [K04565; EC 1.15.1.1]
- 124410197: superoxide dismutase [Cu-Zn]-like [K04565; EC 1.15.1.1]
- Sod1 (124414901): superoxide dismutase [Cu-Zn] [K04565; EC 1.15.1.1]
- Sod2 (124416335): superoxide dismutase [Mn], mitochondrial [K04564; EC 1.15.1.1]
- Prx2 (124407679): peroxiredoxin 1 [K13279; EC 1.11.1.24]
- ry (124407159): xanthine dehydrogenase isoform X1 [K00106; EC 1.17.1.4, 1.17.3.2]
- 124410828: xanthine dehydrogenase/oxidase-like isoform X1 [K00106; EC 1.17.1.4, 1.17.3.2]
- DHRS4 (124407352): dehydrogenase/reductase SDR family member 4 [K11147; EC 1.1.-.-]
